Mycolic acid biosynthesis in Mycobacterium leprae TN

Class: Lipid metabolism. Proteins placed by automatic annotation (unreviewed entries).

Member: enoyl-[acyl-carrier-protein] reductase (NADH) (EC 1.3.1.9). Genes: inhA (ML1806, Q9CBM1)
  a 2,3-saturated acyl-[ACP] + NAD(+) = a (2E)-enoyl-[ACP] + NADH + H(+) [RHEA:10240]
  a 2,3-saturated acyl-CoA + NAD(+) = a (2E)-enoyl-CoA + NADH + H(+) [RHEA:18177]
